(R)-pantothenate biosynthesis in Lasius niger

Class: Cofactor biosynthesis. Proteins placed by automatic annotation (unreviewed entries).

Sub-pathway: (R)-pantoate from 3-methyl-2-oxobutanoate
Step 1 of 2: 3-methyl-2-oxobutanoate hydroxymethyltransferase (EC 2.1.2.11). Genes: RF55_5298 (A0A0J7KWB6)
  (6R)-5,10-methylene-5,6,7,8-tetrahydrofolate + 3-methyl-2-oxobutanoate + H2O = 2-dehydropantoate + (6S)-5,6,7,8-tetrahydrofolate [RHEA:11824]
